Target: Pias2
Organism: Mus musculus (translated from human by orthology)
Evidence: text mining, prediction, high-throughput screens or automatic expansion of pathway diagrams; not curated as such by hand
Identifier: Q8C5D8
Protein name: E3 SUMO-protein ligase PIAS2

Text-mined or predicted regulation:
- Myc (Myc proto-oncogene protein) induces transcription of Pias2 [ExTRI; PMID 12545156, 17471507, 21811581, 22053792]
- Zbtb17 (Zinc finger and BTB domain-containing protein 17) induces transcription of Pias2 [ExTRI; PMID 14704274, 22053792, 25043018]
- Nfatc1 induces transcription of Pias2 [ExTRI; PMID 17623776]
- Nfatc3 induces transcription of Pias2 [ExTRI; PMID 17623776]
- Transcription factors without a cited paper, each regulates transcription of Pias2: Ctcf, E2f4, Egr1, Ets1, Hnf4a, Prdm14, Stat1, Tfap2c, Tp53 [PAZAR, DoRothEA confidence D]; E2f1 [ENCODE-proximal]; Rara [ReMap, DoRothEA confidence D]